Pathway: Cysteine and methionine metabolism - Corynebacterium matruchotii
KEGG pathway cmat00270
Organism: Corynebacterium matruchotii (Prokaryotes > Bacteria > Actinomycetota > Corynebacterium)
Derived from the reference map by orthology, which does not show that the pathway is active here.
Only part of this genome's gene assignments is listed here.
Class: Metabolism > Amino acid metabolism

Cysteine and methionine are sulfur-containing amino acids. Cysteine is synthesized from serine through different pathways in different organism groups. In bacteria and plants, cysteine is converted from serine (via acetylserine) by transfer of hydrogen sulfide. In animals, methionine-derived homocysteine is used as sulfur source and its condensation product with serine (cystathionine) is converted to cysteine. Cysteine is metabolized to pyruvate in multiple routes. Methionine is an essential amino acid, which animals cannot synthesize. In bacteria and plants, methionine is synthesized from aspartate. S-Adenosylmethionine (SAM), synthesized from methionine and ATP, is a methyl group donor in many important transfer reactions including DNA methylation for regulation of gene expression. SAM may also be used to regenerate methionine in the methionine salvage pathway.

## Methionine biosynthesis, aspartate => homoserine => methionine (module M00017, complete in this genome)
Step 1: L-Aspartate => 4-Phospho-L-aspartate. ATP + L-Aspartate <=> ADP + 4-Phospho-L-aspartate (R00480, EC 2.7.2.4). Catalysed by aspartate kinase: HBA49_08050.
Step 2: 4-Phospho-L-aspartate => L-Aspartate 4-semialdehyde. L-Aspartate 4-semialdehyde + Orthophosphate + NADP+ <=> 4-Phospho-L-aspartate + NADPH + H+ (R02291, EC 1.2.1.11). Catalysed by aspartate-semialdehyde dehydrogenase: HBA49_08055.
Step 3: L-Aspartate 4-semialdehyde <=> L-Homoserine. L-Homoserine + NAD+ <=> L-Aspartate 4-semialdehyde + NADH + H+ (R01773, EC 1.1.1.3). Catalysed by homoserine dehydrogenase: HBA49_11815. Alternatively: L-Homoserine + NADP+ <=> L-Aspartate 4-semialdehyde + NADPH + H+ (R01775, EC 1.1.1.3). Catalysed by homoserine dehydrogenase: HBA49_11815.
Step 4: L-Homoserine <=> O-Succinyl-L-homoserine. Succinyl-CoA + L-Homoserine <=> CoA + O-Succinyl-L-homoserine (R01777, EC 2.3.1.46). Catalysed by homoserine O-acetyltransferase/O-succinyltransferase: HBA49_09620.
Step 5: O-Succinyl-L-homoserine => L-Cystathionine. O-Succinyl-L-homoserine + L-Cysteine <=> L-Cystathionine + Succinate (R03260, EC 2.5.1.48). Catalysed by cystathionine gamma-synthase: HBA49_03550.
Step 6: From the product of step 3: L-Homoserine => O-Phospho-L-homoserine. ATP + L-Homoserine <=> ADP + O-Phospho-L-homoserine (R01771, EC 2.7.1.39). Catalysed by homoserine kinase: HBA49_11820.
Step 7: O-Phospho-L-homoserine => L-Cystathionine. Reaction R13363.
Step 8: L-Cystathionine => L-Homocysteine. L-Cystathionine + H2O <=> L-Homocysteine + Ammonia + Pyruvate (R01286, EC 4.4.1.13). Catalysed by cysteine-S-conjugate beta-lyase: HBA49_03160.
Step 9: L-Homocysteine => L-Methionine. 5-Methyltetrahydrofolate + L-Homocysteine <=> Tetrahydrofolate + L-Methionine (R00946, EC 2.1.1.13). Catalysed by 5-methyltetrahydrofolate--homocysteine methyltransferase: metH (HBA49_00350).

## Cysteine biosynthesis, serine => cysteine (module M00021, complete in this genome)
Step 1: L-Serine <=> O-Acetyl-L-serine. L-Serine + Acetyl-CoA <=> O-Acetyl-L-serine + CoA (R00586, EC 2.3.1.30). Catalysed by serine O-acetyltransferase: cysE (HBA49_04270).
Step 2: O-Acetyl-L-serine + Hydrogen sulfide => L-Cysteine. O-Acetyl-L-serine + Hydrogen sulfide <=> L-Cysteine + Acetate (R00897, EC 2.5.1.47). Catalysed by cysteine synthase: cysK (HBA49_04265).

## Methionine degradation (module M00035, partly present)
Step 1: L-Methionine => S-Adenosyl-L-methionine. Orthophosphate + Diphosphate + S-Adenosyl-L-methionine <=> ATP + L-Methionine + H2O (R00177, EC 2.5.1.6). Catalysed by S-adenosylmethionine synthetase: HBA49_00715.
Step 2: S-Adenosyl-L-methionine => S-Adenosyl-L-homocysteine. Reaction R04858.
Step 3: S-Adenosyl-L-homocysteine => L-Homocysteine. S-Adenosyl-L-homocysteine + H2O <=> Adenosine + L-Homocysteine (R00192, EC 3.13.2.1). Catalysed by adenosylhomocysteinase: HBA49_10035.
Step 4: L-Serine + L-Homocysteine => L-Cystathionine. Reaction R01290.

## Further reactions
S-Adenosylmethioninamine => 5'-Methylthioadenosine. S-Adenosylmethioninamine + Putrescine <=> 5'-Methylthioadenosine + Spermidine (R01920, EC 2.5.1.16). Catalysed by spermidine synthase: HBA49_09775.
5'-Methylthioadenosine => 5-Methylthio-D-ribose. 5'-Methylthioadenosine + H2O <=> Adenine + 5-Methylthio-D-ribose (R01401, EC 3.2.2.9). Catalysed by adenosylhomocysteine nucleosidase: HBA49_05655.
5'-Methylthioadenosine => S-Methyl-5-thio-D-ribose 1-phosphate. 5'-Methylthioadenosine + Orthophosphate <=> Adenine + S-Methyl-5-thio-D-ribose 1-phosphate (R01402, EC 2.4.2.28). Catalysed by purine-nucleoside/S-methyl-5'-thioadenosine phosphorylase / adenosine deaminase: pgeF (HBA49_02330).
S-Adenosyl-L-homocysteine => S-Ribosyl-L-homocysteine. S-Adenosyl-L-homocysteine + H2O <=> S-Ribosyl-L-homocysteine + Adenine (R00194, EC 3.2.2.9). Catalysed by adenosylhomocysteine nucleosidase: HBA49_05655.
Methanethiol => L-Methionine. O-Acetyl-L-homoserine + Methanethiol <=> L-Methionine + Acetate (R00651, EC 2.5.1.49). Catalysed by O-acetylhomoserine (thiol)-lyase: HBA49_09645.
L-Homoserine => O-Acetyl-L-homoserine. Acetyl-CoA + L-Homoserine <=> CoA + O-Acetyl-L-homoserine (R01776, EC 2.3.1.31). Catalysed by homoserine O-acetyltransferase/O-succinyltransferase: HBA49_09620.
O-Acetyl-L-homoserine => L-Homocysteine. O-Acetyl-L-homoserine + Hydrogen sulfide <=> L-Homocysteine + Acetate (R01287, EC 2.5.1.49). Catalysed by O-acetylhomoserine (thiol)-lyase: HBA49_09645.
O-Acetyl-L-homoserine => L-Homocysteine. O-Acetyl-L-homoserine + Thiosulfate + Thioredoxin + H+ <=> L-Homocysteine + Sulfite + Thioredoxin disulfide + Acetate (R02026). Catalysed by cystathionine gamma-synthase: HBA49_03550; O-acetylhomoserine (thiol)-lyase: HBA49_09645.
O-Acetyl-L-homoserine => L-Cystathionine. O-Acetyl-L-homoserine + L-Cysteine <=> L-Cystathionine + Acetate (R03217, EC 2.5.1.48). Catalysed by cystathionine gamma-synthase: HBA49_03550.
O-Succinyl-L-homoserine => 2-Oxobutanoate. O-Succinyl-L-homoserine + H2O <=> 2-Oxobutanoate + Succinate + Ammonia (R00999, EC 2.5.1.48). Catalysed by cystathionine gamma-synthase: HBA49_03550.
2-Oxobutanoate <=> (S)-2-Aminobutanoate. (S)-2-Aminobutanoate + 2-Oxoglutarate <=> 2-Oxobutanoate + L-Glutamate (R10991, EC 2.6.1.42). Catalysed by branched-chain amino acid aminotransferase: HBA49_02555.
O-Succinyl-L-homoserine => L-Homocysteine. O-Succinyl-L-homoserine + Hydrogen sulfide <=> L-Homocysteine + Succinate (R01288, EC 2.5.1.48). Catalysed by cystathionine gamma-synthase: HBA49_03550.
L-Cysteine <=> Pyruvate. L-Cysteine + H2O <=> Hydrogen sulfide + Pyruvate + Ammonia (R00782, EC 4.4.1.13). Catalysed by cysteine-S-conjugate beta-lyase: HBA49_03160.
Mercaptopyruvate => Pyruvate. Mercaptopyruvate + Thioredoxin <=> Hydrogen sulfide + Pyruvate + Thioredoxin disulfide (R03105, EC 2.8.1.2). Catalysed by thiosulfate/3-mercaptopyruvate sulfurtransferase: HBA49_05385, HBA49_09815.
L-Cystine => Thiocysteine. L-Cystine + H2O <=> Pyruvate + Ammonia + Thiocysteine (R02408, EC 4.4.1.13). Catalysed by cysteine-S-conjugate beta-lyase: HBA49_03160.
L-Serine => Dehydroalanine. L-Serine <=> Dehydroalanine + H2O (R00590, EC 4.3.1.17). Catalysed by L-serine dehydratase: HBA49_00890.
O-Phospho-L-serine <=> 3-Phosphonooxypyruvate. O-Phospho-L-serine + 2-Oxoglutarate <=> 3-Phosphonooxypyruvate + L-Glutamate (R04173, EC 2.6.1.52). Catalysed by phosphoserine aminotransferase: serC (HBA49_10525).
3-Phosphonooxypyruvate <=> 3-Phospho-D-glycerate. 3-Phospho-D-glycerate + NAD+ <=> 3-Phosphonooxypyruvate + NADH + H+ (R01513, EC 1.1.1.95). Catalysed by D-3-phosphoglycerate dehydrogenase / 2-oxoglutarate reductase: HBA49_12435.
O-Phospho-L-serine => L-Cysteine. O-Phospho-L-serine + Hydrogen sulfide <=> L-Cysteine + Orthophosphate (R07274, EC 2.5.1.47). Catalysed by cysteine synthase: cysK.
(2R)-3-Sulfolactate <=> 3-Sulfopyruvate. (2R)-3-Sulfolactate + NAD+ <=> 3-Sulfopyruvate + NADH + H+ (R07136, EC 1.1.1.37). Catalysed by malate dehydrogenase: HBA49_03455.

## Modules complete in this genome
Cysteine biosynthesis, serine => cysteine (M00021)
Methionine biosynthesis, aspartate => homoserine => methionine (M00017)
